S-adenosyl-L-methionine biosynthesis in Cicer arietinum

Class: Amino-acid biosynthesis. Proteins placed by automatic annotation (unreviewed entries).

Sub-pathway: S-adenosyl-L-methionine from L-methionine
Step 1 of 1: methionine adenosyltransferase (EC 2.5.1.6). Genes: C3TS15, LOC101502216 (A0A1S2XT24), LOC101511749 (A0A1S2XTU9), LOC101491130 (A0A1S2Z6G6), LOC101513209 (A0A1S3EC55)
  L-methionine + ATP + H2O = S-adenosyl-L-methionine + phosphate + diphosphate [RHEA:21080]
